1-deoxy-D-xylulose 5-phosphate biosynthesis in Inhella crocodyli

Class: Metabolic intermediate biosynthesis. Proteins placed by automatic annotation (unreviewed entries).

Sub-pathway: 1-deoxy-D-xylulose 5-phosphate from D-glyceraldehyde 3-phosphate and pyruvate
Step 1 of 1: 1-deoxy-D-xylulose-5-phosphate synthase (EC 2.2.1.7). Genes: dxs (EOD73_15980, A0A437LCB4)
  D-glyceraldehyde 3-phosphate + pyruvate + H(+) = 1-deoxy-D-xylulose 5-phosphate + CO2 [RHEA:12605]
